Phenylalanine metabolism in Corynebacterium variabile DSM 44702
Subsystem of AGORA2 Corynebacterium variabile DSM 44702, a genome-scale metabolic model of Corynebacterium variabile DSM 44702, version 2.01. It holds 9 reactions and 9 genes.

1. 3-deoxy-D-arabino-heptulosonate 7-phosphate synthetase (DDPA), EC 4.1.2.15
   D-Erythrose 4-phosphate + H2O + Phosphoenolpyruvate => 2-Dehydro-3-deoxy-D-arabino-heptonate 7-phosphate + phosphate  (cytosol)
   Genes: unknown gene and CVAR_RS06105 and unknown gene

2. 3-dehydroquinate synthase (DHQS), EC 4.2.3.4
   2-Dehydro-3-deoxy-D-arabino-heptonate 7-phosphate => 3-Dehydroquinate + phosphate  (cytosol)
   Genes: CVAR_RS07985

3. 3-dehydroquinate dehydratase, irreversible (DHQTi), EC 4.2.1.10
   3-Dehydroquinate => 3-Dehydroshikimate + H2O  (cytosol)
   Genes: CVAR_RS07980

4. shikimate dehydrogenase (SHK3Dr), EC 1.1.1.25
   3-Dehydroshikimate + H+ + NADPH <=> NADP+ + Shikimate  (cytosol)
   Genes: CVAR_RS08000

5. L-arogenate:2-oxoglutarate aminotransferase (LARGNAT), EC 2.6.1.57
   L-Arogenate + Oxaloacetate <=> L-aspartate + Prephenate  (cytosol)
   Genes: CVAR_RS13390

6. prephenate dehydratase (PPNDH), EC 4.2.1.51
   H+ + Prephenate => CO2 + H2O + keto-phenylpyruvate  (cytosol)
   Genes: CVAR_RS01110

7. Phenylalanine Transaminase (PHETA1), EC 2.6.1.1, 2.6.1.42, 2.6.1.5, 2.6.1.57, 2.6.1.58, 2.6.1.9
   2-Oxoglutarate + L-phenylalanine <=> L-glutamate + keto-phenylpyruvate  (cytosol)
   Genes: CVAR_RS13390 and CVAR_RS06410

8. 3-phosphoshikimate 1-carboxyvinyltransferase (PSCVT), EC 2.5.1.19
   Phosphoenolpyruvate + Shikimate 5-phosphate <=> 5-O-(1-Carboxyvinyl)-3-phosphoshikimate + phosphate  (cytosol)
   Genes: CVAR_RS11275

9. chorismate synthase (CHORS), EC 4.2.3.5
   5-O-(1-Carboxyvinyl)-3-phosphoshikimate => chorismate + phosphate  (cytosol)
   Genes: CVAR_RS07990